A KEGG organism pathway
Organism: Ochotona princeps (American pika) (Eukaryotes > Animals > Mammals > Lagomorpha)
Genes are placed on KEGG's reference pathway by orthology. The organism may not use every step.

## Interactions and regulation (reference wiring, genes placed by orthology)
  Erastin inhibits the complex of SLC7A11 + SLC3A2.
  Sorafenib (USAN/INN) inhibits the complex of SLC7A11 + SLC3A2.
  L-Glutamate inhibits the complex of SLC7A11 + SLC3A2.
  Sulfasalazine (USP/INN) inhibits the complex of SLC7A11 + SLC3A2.
  SLC3A2 binds SLC7A11.
  TP53 represses expression of SLC7A11.
  RSL3 inhibits GPX4.
  Fe3+ binds TF/101527976 [TF].
  TF/101527976 [TF] binds TFRC.
  TFRC binds TF/101527976 [TF].
  PCBP2 binds Fe2+.
  VDAC2/VDAC3/101518154 [VDAC2] indirectly activates Hydroxyl radical/Hydrogen peroxide.
  CYBB indirectly activates Hydroxyl radical/Hydrogen peroxide.
  Fe2+ binds FTMT.
  Fe3+ binds FTH1 group (FTH1, FTHL17, FTL, 101526481 [FTH1], 101524886 [FTL]).
  NCOA4 binds FTH1 group.

## Genes
  SLC3A2 (101526843): 4F2 cell-surface antigen heavy chain [K06519]
  SLC7A11 (101518710): cystine/glutamate transporter [K13869]
  TP53 (101528346): cellular tumor antigen p53 [K04451]
  GCLC (101530753): glutamate--cysteine ligase catalytic subunit isoform X1 [K11204; EC 6.3.2.2]
  GCLM (101521136): glutamate--cysteine ligase regulatory subunit isoform X1 [K11205]
  GSS (101528149): glutathione synthetase [K21456; EC 6.3.2.3]
  GPX4 (101530962): phospholipid hydroperoxide glutathione peroxidase [K05361; EC 1.11.1.12]
  ACSL4 (101529210): long-chain-fatty-acid--CoA ligase 4 isoform X2 [K01897; EC 6.2.1.3]
  ACSL3 (101528909): long-chain-fatty-acid--CoA ligase 3 isoform X1 [K01897; EC 6.2.1.3]
  ACSL6 (101521558): long-chain-fatty-acid--CoA ligase 6 isoform X1 [K01897; EC 6.2.1.3]
  ACSL1 (101531065): long-chain-fatty-acid--CoA ligase 1 isoform X1 [K01897; EC 6.2.1.3]
  ACSL5 (101526384): long-chain-fatty-acid--CoA ligase 5 [K01897; EC 6.2.1.3]
  LPCAT3 (101519079): lysophospholipid acyltransferase 5 [K13515; EC 2.3.1.23, 2.3.1.-]
  ALOX15 (101518498): polyunsaturated fatty acid lipoxygenase ALOX15 [K00460; EC 1.13.11.33]
  SAT2 (101528588): diamine acetyltransferase 2 isoform X1 [K00657; EC 2.3.1.57]
  SAT1 (101535775): diamine acetyltransferase 1 isoform X1 [K00657; EC 2.3.1.57]
  TF (101527397): serotransferrin isoform X2 [K14736]
  101527976: inhibitor of carbonic anhydrase-like [K14736]
  TFRC (101519979): transferrin receptor protein 1 [K06503]
  STEAP3 (101526334): metalloreductase STEAP3 [K10142; EC 1.16.1.-]
  SLC11A2 (101529528): natural resistance-associated macrophage protein 2 [K21398]
  SLC39A8 (101531834): metal cation symporter ZIP8 [K14714]
  SLC39A14 (101520599): metal cation symporter ZIP14 [K14720]
  PCBP2 (101532125): poly(rC)-binding protein 2 isoform X1 [K13162]
  SLC40A1 (101532488): solute carrier family 40 member 1 [K14685]
  CP (101534425): ceruloplasmin isoform X2 [K13624; EC 1.16.3.1]
  PCBP1 (101532596): poly(rC)-binding protein 1 isoform X1 [K12889]
  FTH1 (101521368): ferritin heavy chain [K00522; EC 1.16.3.1]
  101526481: LOW QUALITY PROTEIN: ferritin heavy chain-like [K00522; EC 1.16.3.1]
  FTHL17 (101530293): ferritin heavy polypeptide-like 17 [K00522; EC 1.16.3.1]
  101524886: ferritin light chain-like [K13625]
  FTL (101528270): ferritin light chain [K13625]
  MAP1LC3B (101531578): microtubule-associated proteins 1A/1B light chain 3B [K10435]
  MAP1LC3A (101526157): microtubule-associated proteins 1A/1B light chain 3A isoform X2 [K10435]
  MAP1LC3C (101525725): microtubule-associated proteins 1A/1B light chain 3C [K10435]
  ATG7 (101532275): ubiquitin-like modifier-activating enzyme ATG7 [K08337]
  NCOA4 (101516740): nuclear receptor coactivator 4 [K09289]
  PRNP (101521014): prion protein precursor [K05634]
  HMOX1 (101516673): heme oxygenase 1 [K00510; EC 1.14.14.18]
  VDAC2 (101532282): voltage-dependent anion-selective channel protein 2 [K15040]
  101518154: voltage-dependent anion-selective channel protein 2-like isoform X2 [K15040]
  VDAC3 (101516372): voltage-dependent anion-selective channel protein 3 isoform X2 [K15041]
  CYBB (101520179): cytochrome b-245 heavy chain [K21421; EC 1.-.-.-]
  FTMT (101536503): ferritin, mitochondrial [K18495; EC 1.16.3.1]

## Compounds on the reference map, across all species
CoA; Acetyl-CoA; L-Glutamate; Hydrogen peroxide; Heme; Glutathione; L-Cysteine; Glutathione disulfide; Isopentenyl diphosphate; Arachidonate; (S)-3-Hydroxy-3-methylglutaryl-CoA; (R)-Mevalonate; L-Cystine; gamma-L-Glutamyl-L-cysteine; Arachidonyl-CoA; alpha-Tocopherol; Ubiquinone-10; Fe2+; Fe3+; (7Z,10Z,13Z,16Z)-Docosatetraenoyl-CoA; Adrenic acid; Hydroxyl radical; Erastin; RSL3; 1-Octadecanoyl-2-(5Z,8Z,11Z,14Z-eicosatetraenoyl)-sn-glycero-3-phosphoethanolamine; 1-Octadecanoyl-2-(7Z,10Z,13Z,16Z-docosatetraenoyl)-sn-glycero-3-phosphoethanolamine; 1-Octadecanoyl-2-(15S-hydroxy-5Z,8Z,11Z,13E-eicosatetraenoyl)-sn-glycero-3-phosphoethanolamine; 1-Octadecanoyl-2-(15S-hydroperoxy-5Z,8Z,11Z,13E-eicosatetraenoyl)-sn-glycero-3-phosphoethanolamine; 1-Octadecanoyl-sn-glycero-3-phosphoethanolamine

This pathway is Ferroptosis - Ochotona princeps (American pika).
KEGG pathway opi04216
Class: Cellular Processes > Cell growth and death

Ferroptosis is a regulated form of cell death and characterized by a production of reactive oxygen species (ROS) from accumulated iron and lipid peroxidation. It can be induced by experimental compounds (e.g.,erastin, RSL3) or clinical drugs(e.g., sulfasalazine, sorafenib) in cancer cell and certain normal cells. It is involved in multiple physiological and pathological processes, such as cancer cell death, neurodegenerative disease, tissue damage and acute renal failure.

## Related pathways
  Glutathione metabolism; Terpenoid backbone biosynthesis
